# Pantothenate and CoA biosynthesis - Desulfurococcus amylolyticus 1221n
KEGG pathway dka00770
Organism: Desulfurococcus amylolyticus 1221n (Prokaryotes > Archaea > Thermoproteota > Desulfurococcus)
Genes are placed on KEGG's reference pathway by orthology. The organism may not use every step.
Class: Metabolism > Metabolism of cofactors and vitamins

[Coenzyme A biosynthesis, archaea, 2-oxoisovalerate => 4-phosphopantoate => CoA (module M00914, partly present)]
1) 3-Methyl-2-oxobutanoic acid => 2-Dehydropantoate. 5,10-Methylenetetrahydrofolate + 3-Methyl-2-oxobutanoic acid + H2O <=> Tetrahydrofolate + 2-Dehydropantoate (R01226, EC 2.1.2.11). Catalysed by 3-methyl-2-oxobutanoate hydroxymethyltransferase: DKAM_0341.
2) 2-Dehydropantoate <=> (R)-Pantoate. (R)-Pantoate + NADP+ <=> 2-Dehydropantoate + NADPH + H+ (R02472, EC 1.1.1.169). Catalysed by 2-dehydropantoate 2-reductase: DKAM_0342.
3) (R)-Pantoate => (R)-4-Phosphopantoate. ATP + (R)-Pantoate <=> ADP + (R)-4-Phosphopantoate (R09378, EC 2.7.1.169). Catalysed by pantoate kinase: DKAM_0337.
4) (R)-4-Phosphopantoate => D-4'-Phosphopantothenate. ATP + (R)-4-Phosphopantoate + beta-Alanine <=> AMP + Diphosphate + D-4'-Phosphopantothenate (R09379, EC 6.3.2.36). Catalysed by 4-phosphopantoate---beta-alanine ligase: DKAM_0336.
5) D-4'-Phosphopantothenate => (R)-4'-Phosphopantothenoyl-L-cysteine. CTP + D-4'-Phosphopantothenate + L-Cysteine <=> CMP + Diphosphate + (R)-4'-Phosphopantothenoyl-L-cysteine (R04231, EC 6.3.2.5). Catalysed by phosphopantothenoylcysteine decarboxylase / phosphopantothenate---cysteine ligase: DKAM_0332.
6) (R)-4'-Phosphopantothenoyl-L-cysteine => Pantetheine 4'-phosphate. (R)-4'-Phosphopantothenoyl-L-cysteine <=> Pantetheine 4'-phosphate + CO2 (R03269, EC 4.1.1.36). Catalysed by phosphopantothenoylcysteine decarboxylase / phosphopantothenate---cysteine ligase: DKAM_0332.
7) Pantetheine 4'-phosphate <=> Dephospho-CoA. Reaction R03035. No gene is listed for this step.
8) Dephospho-CoA => CoA. GTP + Dephospho-CoA <=> GDP + CoA (R12608, EC 2.7.1.237). Catalysed by GTP-dependent dephospho-CoA kinase: DKAM_1343.

[Further reactions]
- L-Aspartate => beta-Alanine. L-Aspartate <=> beta-Alanine + CO2 (R00489, EC 4.1.1.11). Catalysed by tyrosine decarboxylase / aspartate 1-decarboxylase: DKAM_0021.
